Fatty acid activation in Phaeodactylibacter xiamenensis KD52
Subsystem of EMBL GEMs Phaeodactylibacter xiamenensis KD52, a genome-scale metabolic model of Phaeodactylibacter xiamenensis KD52. It holds 6 reactions and 4 genes.
The model file names no subsystems; reactions are grouped by the subsystem or pathway that their identifiers have in BiGG, VMH, KEGG or MetaCyc, so a group may be only a fragment of its pathway.

reaction | equation | compartment | EC | gene rule | PMID
Fatty acid  CoA ligase  hexadecanoate | ATP + CoA + Hexadecanoate (n-C16:0) -> AMP + Palmitoyl-CoA (n-C16:0CoA) + Diphosphate | cytosol | 6.2.1.3 | WP_044218544.1 or WP_044218547.1 or WP_044223535.1 or WP_044228493.1 | -
Fatty acid  CoA ligase  hexadecenoate | ATP + CoA + Hexadecenoate (n-C16:1) -> AMP + Hexadecenoyl-CoA (n-C16:1CoA) + Diphosphate | cytosol | - | WP_044223535.1 or WP_044228493.1 | -
Fatty acid  CoA ligase  octadecanoate | ATP + CoA + Octadecanoate (n-C18:0) -> AMP + Diphosphate + Stearoyl-CoA (n-C18:0CoA) | cytosol | 6.2.1.3 | WP_044228493.1 | -
Fatty acid  CoA ligase  octadecenoate | ATP + CoA + Octadecenoate (n-C18:1) -> AMP + Octadecenoyl-CoA (n-C18:1CoA) + Diphosphate | cytosol | - | WP_044223535.1 or WP_044228493.1 | -
Fatty-acid--CoA ligase | ATP + CoA + Arachidic acid -> AMP + Diphosphate + Arachidyl coenzyme A | cytosol | - | WP_044228493.1 | -
Fatty-acid--CoA ligase (octanoate) | ATP + CoA + Octanoate (n-C8:0) -> AMP + Octanoyl-CoA (n-C8:0CoA) + Diphosphate | cytosol | 6.2.1.3 | WP_044228493.1 | -

Genes: WP_044218544.1, WP_044218547.1, WP_044223535.1, WP_044228493.1